Pathway: Lysine biosynthesis - Lacticaseibacillus chiayiensis
KEGG pathway lchi00300
Organism: Lacticaseibacillus chiayiensis (Prokaryotes > Bacteria > Bacilli > Lacticaseibacillus)
The steps and any description are KEGG's general ones. This genome's genes are matched to them by orthology.
Class: Metabolism > Amino acid metabolism

[Lysine biosynthesis, acetyl-DAP pathway, aspartate => lysine (module M00525, complete in this genome)]
Step 1: L-Aspartate => 4-Phospho-L-aspartate. ATP + L-Aspartate <=> ADP + 4-Phospho-L-aspartate (R00480, EC 2.7.2.4). Catalysed by aspartate kinase: KG086_00440, KG086_09485.
Step 2: 4-Phospho-L-aspartate => L-Aspartate 4-semialdehyde. L-Aspartate 4-semialdehyde + Orthophosphate + NADP+ <=> 4-Phospho-L-aspartate + NADPH + H+ (R02291, EC 1.2.1.11). Catalysed by aspartate-semialdehyde dehydrogenase: KG086_00450.
Step 3: L-Aspartate 4-semialdehyde => (2S,4S)-4-Hydroxy-2,3,4,5-tetrahydrodipicolinate. L-Aspartate 4-semialdehyde + Pyruvate <=> (2S,4S)-4-Hydroxy-2,3,4,5-tetrahydrodipicolinate + H2O (R10147, EC 4.3.3.7). Catalysed by 4-hydroxy-tetrahydrodipicolinate synthase: dapA (KG086_00420), KG086_01675.
Step 4: (2S,4S)-4-Hydroxy-2,3,4,5-tetrahydrodipicolinate => 2,3,4,5-Tetrahydrodipicolinate. 2,3,4,5-Tetrahydrodipicolinate + NAD+ + H2O <=> (2S,4S)-4-Hydroxy-2,3,4,5-tetrahydrodipicolinate + NADH + H+ (R04198, EC 1.17.1.8). Catalysed by 4-hydroxy-tetrahydrodipicolinate reductase: KG086_00415. Alternatively: 2,3,4,5-Tetrahydrodipicolinate + NADP+ + H2O <=> (2S,4S)-4-Hydroxy-2,3,4,5-tetrahydrodipicolinate + NADPH + H+ (R04199, EC 1.17.1.8). Catalysed by 4-hydroxy-tetrahydrodipicolinate reductase: KG086_00415.
Step 5: 2,3,4,5-Tetrahydrodipicolinate => N-Acetyl-L-2-amino-6-oxopimelate. 2,3,4,5-Tetrahydrodipicolinate + Acetyl-CoA + H2O <=> N-Acetyl-L-2-amino-6-oxopimelate + CoA (R04364, EC 2.3.1.89). Catalysed by tetrahydrodipicolinate N-acetyltransferase: dapD (KG086_00430).
Step 6: N-Acetyl-L-2-amino-6-oxopimelate => N6-Acetyl-LL-2,6-diaminoheptanedioate. N6-Acetyl-LL-2,6-diaminoheptanedioate + 2-Oxoglutarate <=> N-Acetyl-L-2-amino-6-oxopimelate + L-Glutamate (R04467, EC 2.6.1.-). Catalysed by aminotransferase: KG086_03545, KG086_09510.
Step 7: N6-Acetyl-LL-2,6-diaminoheptanedioate <=> LL-2,6-Diaminoheptanedioate. N6-Acetyl-LL-2,6-diaminoheptanedioate + H2O <=> Acetate + LL-2,6-Diaminoheptanedioate (R02733, EC 3.5.1.47). Catalysed by N-acetyldiaminopimelate deacetylase: KG086_00425.
Step 8: LL-2,6-Diaminoheptanedioate <=> meso-2,6-Diaminoheptanedioate (R02735, EC 5.1.1.7). Catalysed by diaminopimelate epimerase: KG086_00445.
Step 9: meso-2,6-Diaminoheptanedioate => L-Lysine. meso-2,6-Diaminoheptanedioate <=> L-Lysine + CO2 (R00451, EC 4.1.1.20). Catalysed by diaminopimelate decarboxylase: lysA (KG086_00435).

[Further reactions]
2-Oxoadipate <=> L-2-Aminoadipate. L-2-Aminoadipate + 2-Oxoglutarate <=> 2-Oxoadipate + L-Glutamate (R01939, EC 2.6.1.39). Catalysed by 2-aminoadipate transaminase: KG086_11950.
N-Succinyl-LL-2,6-diaminoheptanedioate => LL-2,6-Diaminoheptanedioate. N-Succinyl-LL-2,6-diaminoheptanedioate + H2O <=> Succinate + LL-2,6-Diaminoheptanedioate (R02734, EC 3.5.1.18). Catalysed by succinyl-diaminopimelate desuccinylase: KG086_05010, KG086_07915.
meso-2,6-Diaminoheptanedioate => UDP-N-acetylmuramoyl-L-alanyl-gamma-D-glutamyl-meso-2,6-diaminopimelate. ATP + UDP-N-acetylmuramoyl-L-alanyl-D-glutamate + meso-2,6-Diaminoheptanedioate <=> ADP + Orthophosphate + UDP-N-acetylmuramoyl-L-alanyl-gamma-D-glutamyl-meso-2,6-diaminopimelate (R02788, EC 6.3.2.13). Catalysed by UDP-N-acetylmuramoyl-L-alanyl-D-glutamate--2,6-diaminopimelate ligase: KG086_00975.
UDP-N-acetylmuramoyl-L-alanyl-gamma-D-glutamyl-meso-2,6-diaminopimelate => UDP-N-acetylmuramoyl-L-alanyl-D-glutamyl-6-carboxy-L-lysyl-D-alanyl-D-alanine. ATP + UDP-N-acetylmuramoyl-L-alanyl-gamma-D-glutamyl-meso-2,6-diaminopimelate + D-Alanyl-D-alanine <=> ADP + Orthophosphate + UDP-N-acetylmuramoyl-L-alanyl-D-glutamyl-6-carboxy-L-lysyl-D-alanyl-D-alanine (R04617, EC 6.3.2.10). Catalysed by UDP-N-acetylmuramoyl-tripeptide--D-alanyl-D-alanine ligase: KG086_11555.
L-Homoserine <=> L-Aspartate 4-semialdehyde. L-Homoserine + NAD+ <=> L-Aspartate 4-semialdehyde + NADH + H+ (R01773, EC 1.1.1.3). Catalysed by homoserine dehydrogenase: KG086_09480.
L-Homoserine <=> L-Aspartate 4-semialdehyde. L-Homoserine + NADP+ <=> L-Aspartate 4-semialdehyde + NADPH + H+ (R01775, EC 1.1.1.3). Catalysed by homoserine dehydrogenase: KG086_09480.

[Modules complete in this genome]
Lysine biosynthesis, acetyl-DAP pathway, aspartate => lysine (M00525)
